A KEGG organism pathway
Organism: Geobacter anodireducens (Prokaryotes > Bacteria > Thermodesulfobacteriota > Geobacter)
Projected from a reference pathway through KEGG orthologs, so not all of it need apply to this organism.
Only part of this genome's gene assignments is listed here.

Reaction sequence 1 (genes listed for only part of it)
1. Formaldehyde => Glycerone. Reaction R01440.
2. Glycerone => Glycerone phosphate. Reaction R01011.
3. Glycerone phosphate <=> D-Fructose 1,6-bisphosphate. D-Fructose 1,6-bisphosphate <=> Glycerone phosphate + D-Glyceraldehyde 3-phosphate (R01068, EC 4.1.2.13). Catalysed by fructose-bisphosphate aldolase, class II: A2G06_10610, A2G06_10860.
4. D-Fructose 1,6-bisphosphate => D-Fructose 6-phosphate. D-Fructose 1,6-bisphosphate + H2O <=> D-Fructose 6-phosphate + Orthophosphate (R00762, EC 3.1.3.11). Catalysed by fructose-1,6-bisphosphatase I: A2G06_08775.

Further reactions
  Glycine => L-Serine. 5,10-Methylenetetrahydrofolate + Glycine + H2O <=> Tetrahydrofolate + L-Serine (R00945, EC 2.1.2.1). Catalysed by glycine hydroxymethyltransferase: glyA (A2G06_08965).
  2-Phospho-D-glycerate <=> Phosphoenolpyruvate. 2-Phospho-D-glycerate <=> Phosphoenolpyruvate + H2O (R00658, EC 4.2.1.11). Catalysed by enolase 1/2/3: eno (A2G06_05915).
  Coenzyme M 7-mercaptoheptanoylthreonine-phosphate heterodisulfide => Coenzyme B + Coenzyme M. Coenzyme B + Coenzyme M + 2 Oxidized ferredoxin <=> Coenzyme M 7-mercaptoheptanoylthreonine-phosphate heterodisulfide + 2 Reduced ferredoxin + 2 H+ (R11931, EC 1.8.7.3). Catalysed by heterodisulfide reductase subunit A2: A2G06_15990; heterodisulfide reductase subunit B2: A2G06_15985; heterodisulfide reductase subunit C2: A2G06_15980.
  Coenzyme M 7-mercaptoheptanoylthreonine-phosphate heterodisulfide => Coenzyme B + Coenzyme M. Coenzyme B + Coenzyme M + 2 Coenzyme F420 + 2 Reduced ferredoxin + 2 H+ <=> Coenzyme M 7-mercaptoheptanoylthreonine-phosphate heterodisulfide + 2 Reduced coenzyme F420 + 2 Oxidized ferredoxin (R11928, EC 1.8.98.4). Catalysed by heterodisulfide reductase subunit A2: A2G06_15990; heterodisulfide reductase subunit B2: A2G06_15985; heterodisulfide reductase subunit C2: A2G06_15980.
  Coenzyme M 7-mercaptoheptanoylthreonine-phosphate heterodisulfide => Coenzyme B + Coenzyme M. Coenzyme B + Coenzyme M + 2 Reduced ferredoxin + 2 H+ <=> Coenzyme M 7-mercaptoheptanoylthreonine-phosphate heterodisulfide + 2 Oxidized ferredoxin + 2 Hydrogen (R11943, EC 1.8.98.5). Catalysed by heterodisulfide reductase subunit A2: A2G06_15990; heterodisulfide reductase subunit B2: A2G06_15985; heterodisulfide reductase subunit C2: A2G06_15980; F420-non-reducing hydrogenase large subunit: A2G06_05470; F420-non-reducing hydrogenase iron-sulfur subunit: A2G06_15995; F420-non-reducing hydrogenase small subunit: A2G06_05475.
  Coenzyme M 7-mercaptoheptanoylthreonine-phosphate heterodisulfide => Coenzyme B + Coenzyme M. Coenzyme B + Coenzyme M + 2 Reduced ferredoxin + 2 CO2 + 2 H+ <=> Coenzyme M 7-mercaptoheptanoylthreonine-phosphate heterodisulfide + 2 Oxidized ferredoxin + 2 Formate (R11944, EC 1.8.98.6). Catalysed by formate dehydrogenase (coenzyme F420) beta subunit: A2G06_16000; heterodisulfide reductase subunit A2: A2G06_15990; heterodisulfide reductase subunit B2: A2G06_15985; heterodisulfide reductase subunit C2: A2G06_15980; F420-non-reducing hydrogenase iron-sulfur subunit: A2G06_15995.
  Acetyl phosphate <=> Acetyl-CoA. Acetyl-CoA + Orthophosphate <=> CoA + Acetyl phosphate (R00230, EC 2.3.1.8). Catalysed by phosphate acetyltransferase: A2G06_04070.
  D-Fructose 6-phosphate => D-Fructose 1,6-bisphosphate. ATP + D-Fructose 6-phosphate <=> ADP + D-Fructose 1,6-bisphosphate (R00756, EC 2.7.1.11). Catalysed by 6-phosphofructokinase 1: A2G06_06540; ATP-dependent phosphofructokinase / diphosphate-dependent phosphofructokinase: A2G06_08520.
  3-Phospho-D-glycerate => 3-Phosphonooxypyruvate. 3-Phospho-D-glycerate + NAD+ <=> 3-Phosphonooxypyruvate + NADH + H+ (R01513, EC 1.1.1.95). Catalysed by D-3-phosphoglycerate dehydrogenase / 2-oxoglutarate reductase: A2G06_07615, A2G06_10835.
  L-Serine => 5,10-Methylenetetrahydromethanopterin. L-Serine + 5,6,7,8-Tetrahydromethanopterin <=> 5,10-Methylenetetrahydromethanopterin + Glycine + H2O (R09099, EC 2.1.2.1). Catalysed by glycine hydroxymethyltransferase: glyA.
  2-Phospho-D-glycerate <=> 3-Phospho-D-glycerate (R01518, EC 5.4.2.11, 5.4.2.12). Catalysed by 2,3-bisphosphoglycerate-dependent phosphoglycerate mutase: gpmA (A2G06_08940); 2,3-bisphosphoglycerate-independent phosphoglycerate mutase: A2G06_07810.
  Formate => CO2. Formate + NAD+ <=> H+ + CO2 + NADH (R00519, EC 1.17.1.9). Catalysed by formate dehydrogenase iron-sulfur subunit: A2G06_12820.
  Formate => CO2. Formate + Coenzyme F420 <=> CO2 + Reduced coenzyme F420 (R10797, EC 1.17.98.3). Catalysed by formate dehydrogenase (coenzyme F420) beta subunit: A2G06_16000.
  Pyruvate => Phosphoenolpyruvate. ATP + Pyruvate + H2O <=> AMP + Phosphoenolpyruvate + Orthophosphate (R00199, EC 2.7.9.2). Catalysed by pyruvate, water dikinase: A2G06_12750.

This pathway is Methane metabolism - Geobacter anodireducens.
KEGG pathway gao00680
Class: Metabolism > Energy metabolism

Methane is metabolized principally by methanotrophs and methanogens in the global carbon cycle. Methanotrophs consume methane as the only source of carbon, while methanogens produce methane as a metabolic byproduct. Methylotrophs, which are microorganisms that can obtain energy for growth by oxidizing one-carbon compounds, such as methanol and methane, are situated between methanotrophs and methanogens. Methanogens can obtain energy for growth by converting a limited number of substrates to methane under anaerobic conditions. Three types of methanogenic pathways are known: CO2 to methane, methanol to methane, and acetate to methane. Methanogens use 2-mercaptoethanesulfonate (CoM; coenzyme M) as the terminal methyl carrier in methanogenesis and have four enzymes for CoM biosynthesis. Coenzyme B-Coenzyme M heterodisulfide reductase (Hdr), requiring for the final reaction steps of methanogenic pathway, is divided into two types: cytoplasmic HdrABC in most methanogens and membrane-bound HdrED in Methanosarcina species. In methanotrophs and methyltrophs methane is oxidized to form formaldehyde, which is at the diverging point for further oxidation to CO2 for energy source and assimilation for biosynthesis. There are three pathways that convert formaldehyde to C2 or C3 compounds: serine pathway, ribulose monophosphate pathway, and xylulose monophosphate pathway. The first two pathways are found in prokaryotes and the third is found in yeast. As a special case of methylotrophs, various amines can be used as carbon sources in trimethylamine metabolism.
